Organism: Mus musculus
Source: Rat Genome Database disease ontology annotations
Evidence codes: ISO sequence orthology

Genes annotated directly (1):
- Smarcad1 (SNF2 related chromatin remodeling ATPase with DExD box 1): ISO from CTD; ISO from OMIM; ISO from ClinVar PMID:25741868

Disease: BASAN syndrome
An ectodermal dysplasia that is characterized by neonatal blisters and milia and congenital absence of dermatoglyphics on the hands and feet.
Identifier: DOID:0080725
Synonyms: ADERMATOGLYPHIA WITH CONGENITAL FACIAL MILIA AND ACRAL BLISTERS, DIGITAL CONTRACTURES, AND NAIL ABNORMALITIES; ECTODERMAL DYSPLASIA, ABSENT DERMATOGLYPHIC PATTERN, CHANGES IN NAILS, AND SIMIAN CREASE; ectodermal dysplasia, absent dermatoglyphics
Parent terms: is a ectodermal dysplasia; is a Malformed Nails
